# Pinene, camphor and geraniol degradation - Planococcus maritimus
KEGG pathway pmat00907
Organism: Planococcus maritimus (Prokaryotes > Bacteria > Bacilli > Planococcus)
The steps and any description are KEGG's general ones. This genome's genes are matched to them by orthology.
Only part of this genome's gene assignments is listed here.
Class: Metabolism > Metabolism of terpenoids and polyketides

Reactions
* 3-Hydroxy-3-(4-methylpent-3-en-1-yl)glutaryl-CoA => 7-Methyl-3-oxo-6-octenoyl-CoA. 3-Hydroxy-3-(4-methylpent-3-en-1-yl)glutaryl-CoA <=> 7-Methyl-3-oxo-6-octenoyl-CoA + Acetate (R08090, EC 4.1.3.4). Catalysed by hydroxymethylglutaryl-CoA lyase: BBI11_10410.
* 7-Methyl-3-oxo-6-octenoyl-CoA => 5-Methylhex-4-enoyl-CoA. 7-Methyl-3-oxo-6-octenoyl-CoA + CoA <=> 5-Methylhex-4-enoyl-CoA + Acetyl-CoA (R08091, EC 2.3.1.16). Catalysed by acetyl-CoA acyltransferase: BBI11_03285, BBI11_06560.
* 5-Methyl-3-oxo-4-hexenoyl-CoA => 3-Methylcrotonyl-CoA. 5-Methyl-3-oxo-4-hexenoyl-CoA + CoA <=> 3-Methylcrotonyl-CoA + Acetyl-CoA (R08095, EC 2.3.1.16). Catalysed by acetyl-CoA acyltransferase: BBI11_03285, BBI11_06560.
